Methane metabolism in unclassified Phascolarctobacterium (metagenomic species pangenome msp_0413)
Subsystem of Gut microbiome atlas model msp_0413, a genome-scale metabolic model of unclassified Phascolarctobacterium (metagenomic species pangenome msp_0413). It holds 7 reactions.
The model file names no subsystems; reactions are grouped by the subsystem or pathway that their identifiers have in BiGG, VMH, KEGG or MetaCyc, so a group may be only a fragment of its pathway.

1. Formate:NADP+ oxidoreductase (rxn00103), EC 1.2.1.43
   NADP + Formate → NADPH + CO2  (cytosol)

2. rxn03644, EC 5.-.-.-
   D-arabino-6-Phospho-hex-3-ulose ⇌ D-fructose-6-phosphate  (cytosol)

3. ATP:D-fructose-6-phosphate 1-phosphotransferase (rxn00545), EC 2.7.1.11
   ATP + D-fructose-6-phosphate → ADP + D-fructose-1,6-bisphosphate  (cytosol)

4. D-Fructose-1,6-bisphosphate 1-phosphohydrolase (rxn00549), EC 3.1.3.11
   H2O + D-fructose-1,6-bisphosphate → Phosphate + H+ + D-fructose-6-phosphate  (cytosol)

5. D-Fructose-1,6-bisphosphate D-glyceraldehyde-3-phosphate-lyase (rxn00786), EC 4.1.2.13
   D-fructose-1,6-bisphosphate ⇌ Glycerone-phosphate + Glyceraldehyde3-phosphate  (cytosol)

6. Hydrogen:(acceptor) oxidoreductase (rxn06299), EC 1.12.98.1
   Coenzyme F420 + H2 → Reduced coenzyme F420  (cytosol)

7. carbon-monoxide,water:ferredoxin oxidoreductase (rxn07189), EC 1.2.7.4
   H2O + CO + Oxidizedferredoxin ⇌ CO2 + 3 H+ + Reducedferredoxin  (cytosol)